Teichoic acid biosynthesis - Comamonas thiooxydans
KEGG pathway ctt00552
Organism: Comamonas thiooxydans (Prokaryotes > Bacteria > Betaproteobacteria > Comamonas)
The steps and any description are KEGG's general ones. This genome's genes are matched to them by orthology.
Class: Metabolism > Glycan biosynthesis and metabolism

Reactions:
- di-trans,poly-cis-Undecaprenyl diphosphate => di-trans,poly-cis-Undecaprenyl phosphate. di-trans,poly-cis-Undecaprenyl diphosphate + H2O <=> di-trans,poly-cis-Undecaprenyl phosphate + Orthophosphate (R05627, EC 3.6.1.27). Catalysed by undecaprenyl-diphosphatase: CtCNB1_2466, CtCNB1_3493; undecaprenyl-diphosphatase: CtCNB1_4623, CtCNB1_4625.
